Molybdopterin biosynthesis in Agrilutibacter terrestris

Class: Cofactor biosynthesis. Proteins placed by automatic annotation (unreviewed entries).

Member: molybdopterin synthase (EC 2.8.1.12). Genes: H8B22_01960 (A0A7H0FYB5)
  2 [molybdopterin-synthase sulfur-carrier protein]-C-terminal-Gly-aminoethanethioate + cyclic pyranopterin phosphate + H2O = molybdopterin + 2 [molybdopterin-synthase sulfur-carrier protein]-C-terminal Gly-Gly + 2 H(+) [RHEA:26333]
Member: molybdopterin molybdotransferase (EC 2.10.1.1). Genes: H8B22_14565 (A0A7H0FX95)
  adenylyl-molybdopterin + molybdate = Mo-molybdopterin + AMP + H(+) [RHEA:35047]
Member: GTP 3',8-cyclase (EC 4.1.99.22). Genes: moaA (H8B22_01975, A0A7H0FYB7)
  GTP + AH2 + S-adenosyl-L-methionine = (8S)-3',8-cyclo-7,8-dihydroguanosine 5'-triphosphate + 5'-deoxyadenosine + L-methionine + A + H(+) [RHEA:49576]
Member: cyclic pyranopterin monophosphate synthase (EC 4.6.1.17). Genes: moaC (H8B22_01970, A0A7H0G188)
  (8S)-3',8-cyclo-7,8-dihydroguanosine 5'-triphosphate = cyclic pyranopterin phosphate + diphosphate [RHEA:49580]
Other members. Genes: moaB (H8B22_10270, A0A7H0FV24)
